Fatty acid biosynthesis in Brettanomyces naardenensis

Class: Lipid metabolism. Proteins placed by automatic annotation (unreviewed entries).

Member: very-long-chain (3R)-3-hydroxyacyl-CoA dehydratase (EC 4.2.1.134). Genes: BRENAR_LOCUS295 (A0A448YFA3)
  a very-long-chain (3R)-3-hydroxyacyl-CoA = a very-long-chain (2E)-enoyl-CoA + H2O [RHEA:45812]
Member: very-long-chain 3-oxoacyl-CoA reductase (EC 1.1.1.330). Genes: BRENAR_LOCUS1145 (A0A448YHL7)
  a very-long-chain (3R)-3-hydroxyacyl-CoA + NADP(+) = a very-long-chain 3-oxoacyl-CoA + NADPH + H(+) [RHEA:48680]
